Benzoate degradation - Hydrogenophaga taeniospiralis
KEGG pathway htn00362
Organism: Hydrogenophaga taeniospiralis (Prokaryotes > Bacteria > Betaproteobacteria > Hydrogenophaga)
Genes are placed on KEGG's reference pathway by orthology. The organism may not use every step.
Class: Metabolism > Xenobiotics biodegradation and metabolism

Catechol meta-cleavage, catechol => acetyl-CoA / 4-methylcatechol => propanoyl-CoA (module M00569, complete in this genome)
1) Catechol => 2-Hydroxymuconate semialdehyde. Catechol + Oxygen <=> 2-Hydroxymuconate semialdehyde (R00816, EC 1.13.11.2). Catalysed by catechol 2,3-dioxygenase: KI616_01985.
2) 2-Hydroxymuconate semialdehyde => 2-Hydroxymuconate. 2-Hydroxymuconate semialdehyde + NAD+ + H2O <=> 2-Hydroxymuconate + NADH + H+ (R02762, EC 1.2.1.85). Catalysed by aminomuconate-semialdehyde/2-hydroxymuconate-6-semialdehyde dehydrogenase: KI616_01975.
3) 2-Hydroxymuconate <=> gamma-Oxalocrotonate (R03966, EC 5.3.2.6). Catalysed by 4-oxalocrotonate tautomerase: KI616_01955.
4) gamma-Oxalocrotonate => 2-Hydroxy-2,4-pentadienoate. gamma-Oxalocrotonate <=> 2-Hydroxy-2,4-pentadienoate + CO2 (R02602, EC 4.1.1.77). Catalysed by 2-oxo-3-hexenedioate decarboxylase: KI616_01940, dmpH (KI616_01960).
* Alternative to steps 2-4: 2-Hydroxymuconate semialdehyde => 2-Hydroxy-2,4-pentadienoate. 2-Hydroxy-2,4-pentadienoate + Formate <=> 2-Hydroxymuconate semialdehyde + H2O (R02604, EC 3.7.1.9). Catalysed by 2-hydroxymuconate-semialdehyde hydrolase: KI616_01970.
5) 2-Hydroxy-2,4-pentadienoate => 4-Hydroxy-2-oxopentanoate. 2-Hydroxy-2,4-pentadienoate + H2O <=> 4-Hydroxy-2-oxopentanoate (R02601, EC 4.2.1.80). Catalysed by 2-keto-4-pentenoate hydratase: KI616_21305; 2-oxopent-4-enoate/cis-2-oxohex-4-enoate hydratase: dmpE (KI616_01965).
6) 4-Hydroxy-2-oxopentanoate => Pyruvate + Acetaldehyde. Acetaldehyde + Pyruvate <=> 4-Hydroxy-2-oxopentanoate (R00750, EC 4.1.3.39). Catalysed by 4-hydroxy-2-oxovalerate/4-hydroxy-2-oxohexanoate aldolase: dmpG (KI616_01945).
7) Acetaldehyde <=> Acetyl-CoA. Acetaldehyde + CoA + NAD+ <=> Acetyl-CoA + NADH + H+ (R00228, EC 1.2.1.10). Catalysed by acetaldehyde/propanal dehydrogenase: KI616_01950.
8) New starting compound: 4-Methylcatechol => 2-Hydroxy-5-methyl-cis,cis-muconic semialdehyde. 4-Methylcatechol + Oxygen <=> 2-Hydroxy-5-methyl-cis,cis-muconic semialdehyde (R05295, EC 1.13.11.2). Catalysed by catechol 2,3-dioxygenase: KI616_01985.
9) 2-Hydroxy-5-methyl-cis,cis-muconic semialdehyde => 2-Hydroxy-5-methyl-cis,cis-muconate. 2-Hydroxy-5-methyl-cis,cis-muconic semialdehyde + NAD+ + H2O <=> 2-Hydroxy-5-methyl-cis,cis-muconate + NADH + H+ (R05353, EC 1.2.1.85). Catalysed by aminomuconate-semialdehyde/2-hydroxymuconate-6-semialdehyde dehydrogenase: KI616_01975.
10) 2-Hydroxy-5-methyl-cis,cis-muconate <=> 2-Oxo-5-methyl-cis-muconate (R05389, EC 5.3.2.6). Catalysed by 4-oxalocrotonate tautomerase: KI616_01955.
11) 2-Oxo-5-methyl-cis-muconate => 2-Hydroxy-cis-hex-2,4-dienoate. 2-Oxo-5-methyl-cis-muconate <=> 2-Hydroxy-cis-hex-2,4-dienoate + CO2 (R05374, EC 4.1.1.77). Catalysed by 2-oxo-3-hexenedioate decarboxylase: KI616_01940, dmpH.
* Alternative to steps 9-11: 2-Hydroxy-5-methyl-cis,cis-muconic semialdehyde => 2-Hydroxy-cis-hex-2,4-dienoate. 2-Hydroxy-5-methyl-cis,cis-muconic semialdehyde + H2O <=> Formate + 2-Hydroxy-cis-hex-2,4-dienoate (R05865, EC 3.7.1.9). Catalysed by 2-hydroxymuconate-semialdehyde hydrolase: KI616_01970.
12) 2-Hydroxy-cis-hex-2,4-dienoate => 4-Hydroxy-2-oxohexanoic acid. 2-Hydroxy-cis-hex-2,4-dienoate + H2O <=> 4-Hydroxy-2-oxohexanoic acid (R05864, EC 4.2.1.132). Catalysed by 2-oxopent-4-enoate/cis-2-oxohex-4-enoate hydratase: dmpE.
13) 4-Hydroxy-2-oxohexanoic acid => Pyruvate + Propanal. Propanal + Pyruvate <=> 4-Hydroxy-2-oxohexanoic acid (R05298, EC 4.1.3.43). Catalysed by 4-hydroxy-2-oxovalerate/4-hydroxy-2-oxohexanoate aldolase: dmpG.
14) Propanal => Propanoyl-CoA. Propanal + NAD+ + CoA <=> Propanoyl-CoA + NADH + H+ (R09097, EC 1.2.1.87). Catalysed by acetaldehyde/propanal dehydrogenase: KI616_01950.

Benzene degradation, benzene => catechol (module M00548, complete in this genome)
1) Benzene => Phenol. Benzene + Oxygen + NADH + H+ <=> Phenol + NAD+ + H2O (R10042, EC 1.14.13.244). Catalysed by phenol/toluene 2-monooxygenase (NADH) P3/A3: KI616_02005; phenol/toluene 2-monooxygenase (NADH) P1/A1: KI616_02015; phenol/toluene 2-monooxygenase (NADH) P2/A2: KI616_02010; phenol/toluene 2-monooxygenase (NADH) P4/A4: KI616_02000; phenol/toluene 2-monooxygenase (NADH) P5/A5: KI616_01995; phenol/toluene 2-monooxygenase (NADH) P0/A0: KI616_02020.
2) Phenol => Catechol. Phenol + Oxygen + NADH + H+ <=> Catechol + NAD+ + H2O (R10043, EC 1.14.13.244). Catalysed by phenol/toluene 2-monooxygenase (NADH) P3/A3: KI616_02005; phenol/toluene 2-monooxygenase (NADH) P1/A1: KI616_02015; phenol/toluene 2-monooxygenase (NADH) P2/A2: KI616_02010; phenol/toluene 2-monooxygenase (NADH) P4/A4: KI616_02000; phenol/toluene 2-monooxygenase (NADH) P5/A5: KI616_01995; phenol/toluene 2-monooxygenase (NADH) P0/A0: KI616_02020.

Further reactions
* 2-Hydroxycyclohexane-1-carbonyl-CoA => 2-Oxocyclohexane-1-carbonyl-CoA. 2-Hydroxycyclohexane-1-carbonyl-CoA + NAD+ <=> 2-Oxocyclohexane-1-carbonyl-CoA + NADH + H+ (R05582, EC 1.1.1.-). Catalysed by 2-hydroxycyclohexanecarboxyl-CoA dehydrogenase: KI616_05355.
* Cyclohexane-1-carboxylate => trans-4-Hydroxycyclohexanecarboxylate. Cyclohexane-1-carboxylate + 2 Reduced ferredoxin + Oxygen + 2 H+ <=> trans-4-Hydroxycyclohexanecarboxylate + 2 Oxidized ferredoxin + H2O (R13327, EC 1.14.15.40). Catalysed by 3-phenylpropionate/trans-cinnamate dioxygenase ferredoxin reductase component: KI616_18065; ferredoxin, 2Fe-2S: fdx (KI616_07795), KI616_07895, fdx (KI616_14000), KI616_14285, KI616_18060.
* 3-Oxoadipyl-CoA => Succinyl-CoA + Acetyl-CoA. Succinyl-CoA + Acetyl-CoA <=> CoA + 3-Oxoadipyl-CoA (R00829, EC 2.3.1.16, 2.3.1.174). Catalysed by acetyl-CoA acyltransferase: KI616_20440, KI616_21675, KI616_23545; 3-oxoadipyl-CoA thiolase: pcaF (KI616_05185), pcaF (KI616_12850).
* 3,4-Dihydroxybenzoate => 3-Carboxy-cis,cis-muconate. 3,4-Dihydroxybenzoate + Oxygen <=> 3-Carboxy-cis,cis-muconate (R01631, EC 1.13.11.3). Catalysed by protocatechuate 3,4-dioxygenase, beta subunit: KI616_02845.
* 2-Carboxy-2,5-dihydro-5-oxofuran-2-acetate <=> 2-Oxo-2,3-dihydrofuran-5-acetate. 2-Carboxy-2,5-dihydro-5-oxofuran-2-acetate <=> 2-Oxo-2,3-dihydrofuran-5-acetate + CO2 (R03470, EC 4.1.1.44). Catalysed by 4-carboxymuconolactone decarboxylase: pcaC (KI616_10095).
* 3,4-Dihydroxybenzoate => 4-Carboxy-2-hydroxymuconate semialdehyde. 3,4-Dihydroxybenzoate + Oxygen <=> 4-Carboxy-2-hydroxymuconate semialdehyde (R01632, EC 1.13.11.8). Catalysed by protocatechuate 4,5-dioxygenase, alpha chain: KI616_18040, ligA (KI616_18175); protocatechuate 4,5-dioxygenase, beta chain: KI616_18035, KI616_18170.
* Parapyruvate => Pyruvate. Parapyruvate <=> 2 Pyruvate (R00008, EC 4.1.3.17). Catalysed by 4-hydroxy-4-methyl-2-oxoglutarate aldolase: ligK (KI616_18185).
* 4-Hydroxybenzoate <=> 3,4-Dihydroxybenzoate. 4-Hydroxybenzoate + Oxygen + NADPH + H+ <=> 3,4-Dihydroxybenzoate + NADP+ + H2O (R01298, EC 1.14.13.2). Catalysed by p-hydroxybenzoate 3-monooxygenase: pobA (KI616_13565).
* 4-Hydroxybenzoyl-CoA => 4-Hydroxybenzoate. 4-Hydroxybenzoyl-CoA + H2O <=> 4-Hydroxybenzoate + CoA (R01301, EC 3.1.2.23). Catalysed by 4-hydroxybenzoyl-CoA thioesterase: KI616_18265.
* Benzoyl-CoA => 2,3-Epoxy-2,3-dihydrobenzoyl-CoA. Benzoyl-CoA + NADPH + H+ + Oxygen <=> 2,3-Epoxy-2,3-dihydrobenzoyl-CoA + NADP+ + H2O (R09555, EC 1.14.13.208). Catalysed by benzoyl-CoA 2,3-epoxidase subunit A: boxA (KI616_07630), boxA (KI616_12835); benzoyl-CoA 2,3-epoxidase subunit B: boxB (KI616_00735), boxB (KI616_07625), boxB (KI616_12830).
* 2,3-Epoxy-2,3-dihydrobenzoyl-CoA => 3,4-Didehydroadipyl-CoA semialdehyde. 2,3-Epoxy-2,3-dihydrobenzoyl-CoA + 2 H2O <=> 3,4-Didehydroadipyl-CoA semialdehyde + Formate (R09556, EC 4.1.2.44). Catalysed by benzoyl-CoA-dihydrodiol lyase: boxC (KI616_07620), boxC (KI616_12825).
* 3,4-Didehydroadipyl-CoA semialdehyde => 3,4-Didehydroadipyl-CoA. 3,4-Didehydroadipyl-CoA semialdehyde + NADP+ + H2O <=> 3,4-Didehydroadipyl-CoA + NADPH + H+ (R09554, EC 1.2.1.77). Catalysed by 3,4-dehydroadipyl-CoA semialdehyde dehydrogenase: KI616_07610.
* 3-Hydroxypimeloyl-CoA => 3-Oxopimeloyl-CoA. 3-Hydroxypimeloyl-CoA + NAD+ <=> 3-Oxopimeloyl-CoA + NADH + H+ (R05305, EC 1.1.1.35). Catalysed by 3-hydroxyacyl-CoA dehydrogenase / enoyl-CoA hydratase / 3-hydroxybutyryl-CoA epimerase: KI616_10185; 3-hydroxyacyl-CoA dehydrogenase: KI616_20445, KI616_23550.
* 3-Oxopimeloyl-CoA => Glutaryl-CoA. 3-Oxopimeloyl-CoA + CoA <=> Glutaryl-CoA + Acetyl-CoA (R05586, EC 2.3.1.16). Catalysed by acetyl-CoA acyltransferase: KI616_20440, KI616_21675, KI616_23545.
* Glutaryl-CoA => Crotonoyl-CoA. Glutaryl-CoA + Electron-transferring flavoprotein <=> Crotonoyl-CoA + Reduced electron-transferring flavoprotein + CO2 (R02488, EC 1.3.8.6). Catalysed by glutaryl-CoA dehydrogenase: KI616_08465.
* Crotonoyl-CoA => (S)-3-Hydroxybutanoyl-CoA. (S)-3-Hydroxybutanoyl-CoA <=> Crotonoyl-CoA + H2O (R03026, EC 4.2.1.17). Catalysed by enoyl-CoA hydratase: KI616_04590; 3-hydroxyacyl-CoA dehydrogenase / enoyl-CoA hydratase / 3-hydroxybutyryl-CoA epimerase: KI616_10185.
* (S)-3-Hydroxybutanoyl-CoA => Acetoacetyl-CoA. (S)-3-Hydroxybutanoyl-CoA + NADP+ <=> Acetoacetyl-CoA + NADPH + H+ (R01976, EC 1.1.1.157). Catalysed by 3-hydroxybutyryl-CoA dehydrogenase: KI616_12490, KI616_12845, KI616_23735.
* Acetoacetyl-CoA => Acetyl-CoA. 2 Acetyl-CoA <=> CoA + Acetoacetyl-CoA (R00238, EC 2.3.1.16, 2.3.1.9). Catalysed by acetyl-CoA C-acetyltransferase: KI616_20440, KI616_03820, KI616_10190, KI616_14195, KI616_17420, KI616_18255; acetyl-CoA acyltransferase: KI616_20440, KI616_21675, KI616_23545.
* Benzoate => Benzoyl-CoA. ATP + Benzoate + CoA <=> AMP + Diphosphate + Benzoyl-CoA (R01422, EC 6.2.1.25). Catalysed by benzoate-CoA ligase: KI616_07605.
* 2-Hydroxy-2-hydropyrone-4,6-dicarboxylate => 2-Pyrone-4,6-dicarboxylate. 2-Hydroxy-2-hydropyrone-4,6-dicarboxylate + NAD+ <=> 2-Pyrone-4,6-dicarboxylate + NADH + H+ (R04278, EC 1.1.1.312). Catalysed by 2-hydroxy-4-carboxymuconate semialdehyde hemiacetal dehydrogenase: KI616_18165.
* 2-Pyrone-4,6-dicarboxylate => (1E)-4-Oxobut-1-ene-1,2,4-tricarboxylate. 2-Pyrone-4,6-dicarboxylate + H2O <=> (1E)-4-Oxobut-1-ene-1,2,4-tricarboxylate (R04277, EC 3.1.1.57). Catalysed by 2-pyrone-4,6-dicarboxylate lactonase: KI616_18180.
* (1E)-4-Oxobut-1-ene-1,2,4-tricarboxylate => 4-Carboxy-4-hydroxy-2-oxoadipate. 4-Carboxy-4-hydroxy-2-oxoadipate <=> (1E)-4-Oxobut-1-ene-1,2,4-tricarboxylate + H2O (R04478, EC 4.2.1.83). Catalysed by 4-oxalmesaconate hydratase: KI616_18190.
* 4-Carboxy-4-hydroxy-2-oxoadipate <=> Oxaloacetate + Pyruvate (R00350, EC 4.1.3.17). Catalysed by 4-hydroxy-4-methyl-2-oxoglutarate aldolase: ligK.
* 2-Hydroxy-2-hydropyrone-4,6-dicarboxylate => 2-Pyrone-4,6-dicarboxylate. 2-Hydroxy-2-hydropyrone-4,6-dicarboxylate + NADP+ <=> 2-Pyrone-4,6-dicarboxylate + NADPH + H+ (R04279, EC 1.1.1.312). Catalysed by 2-hydroxy-4-carboxymuconate semialdehyde hemiacetal dehydrogenase: KI616_18165.
* 3-Sulfocatechol => 2-Hydroxymuconate. 3-Sulfocatechol + Oxygen + H2O <=> 2-Hydroxymuconate + Sulfite (R07795, EC 1.13.11.2). Catalysed by catechol 2,3-dioxygenase: KI616_01985.

Other genes on the map
* KI616_00170: fumarylacetoacetate hydrolase family protein

Modules complete in this genome
* Benzene degradation, benzene => catechol (M00548)
* Catechol meta-cleavage, catechol => acetyl-CoA / 4-methylcatechol => propanoyl-CoA (M00569)
